Pathway: Carbon fixation in photosynthetic organisms - Streptococcus intermedius JTH08
KEGG pathway sie00710
Organism: Streptococcus intermedius JTH08 (Prokaryotes > Bacteria > Bacilli > Streptococcus)
Derived from the reference map by orthology, which does not show that the pathway is active here.
Class: Metabolism > Energy metabolism

[Reductive pentose phosphate cycle (Calvin cycle) (module M00165, partly present)]
1. CO2 + D-Ribulose 1,5-bisphosphate => 3-Phospho-D-glycerate. Reaction R00024. No gene is listed for this step.
2. 3-Phospho-D-glycerate => 3-Phospho-D-glyceroyl phosphate. ATP + 3-Phospho-D-glycerate <=> ADP + 3-Phospho-D-glyceroyl phosphate (R01512, EC 2.7.2.3). Catalysed by phosphoglycerate kinase: pgk (SCIM_1504).
3. 3-Phospho-D-glyceroyl phosphate => D-Glyceraldehyde 3-phosphate. D-Glyceraldehyde 3-phosphate + Orthophosphate + NAD+ <=> 3-Phospho-D-glyceroyl phosphate + NADH + H+ (R01061, EC 1.2.1.12). Catalysed by glyceraldehyde 3-phosphate dehydrogenase (phosphorylating): gapA (SCIM_0156).
4. D-Glyceraldehyde 3-phosphate <=> Glycerone phosphate (R01015, EC 5.3.1.1). Catalysed by triosephosphate isomerase (TIM): tpiA (SCIM_0605), SCIM_1699.
5. D-Glyceraldehyde 3-phosphate + Glycerone phosphate => D-Fructose 1,6-bisphosphate. D-Fructose 1,6-bisphosphate <=> Glycerone phosphate + D-Glyceraldehyde 3-phosphate (R01068, EC 4.1.2.13). Catalysed by fructose-bisphosphate aldolase, class II: fbaA (SCIM_0325).
6. D-Fructose 1,6-bisphosphate => D-Fructose 6-phosphate. D-Fructose 1,6-bisphosphate + H2O <=> D-Fructose 6-phosphate + Orthophosphate (R00762, EC 3.1.3.11). Catalysed by fructose-1,6-bisphosphatase III: fbp (SCIM_0688).
7. D-Fructose 6-phosphate + D-Glyceraldehyde 3-phosphate <=> D-Erythrose 4-phosphate + D-Xylulose 5-phosphate (R01067, EC 2.2.1.1). Catalysed by transketolase: tkt (SCIM_1479).
8. D-Erythrose 4-phosphate + Glycerone phosphate => Sedoheptulose 1,7-bisphosphate. Sedoheptulose 1,7-bisphosphate <=> Glycerone phosphate + D-Erythrose 4-phosphate (R01829, EC 4.1.2.13). Catalysed by fructose-bisphosphate aldolase, class II: fbaA.
9. From the product of step 7: D-Erythrose 4-phosphate + D-Fructose 6-phosphate => Sedoheptulose 7-phosphate + D-Glyceraldehyde 3-phosphate. Reaction R08575. No gene is listed for this step.
10. From the product of step 8: Sedoheptulose 1,7-bisphosphate => Sedoheptulose 7-phosphate. Reaction R01845. No gene is listed for this step.
11. Sedoheptulose 7-phosphate + D-Glyceraldehyde 3-phosphate <=> D-Ribose 5-phosphate + D-Xylulose 5-phosphate (R01641, EC 2.2.1.1). Catalysed by transketolase: tkt.
12. D-Ribose 5-phosphate <=> D-Ribulose 5-phosphate (R01056, EC 5.3.1.6). Catalysed by ribose 5-phosphate isomerase A: SCIM_0609.
13. From the product of step 11: D-Xylulose 5-phosphate => D-Ribulose 5-phosphate. D-Ribulose 5-phosphate <=> D-Xylulose 5-phosphate (R01529, EC 5.1.3.1). Catalysed by ribulose-phosphate 3-epimerase: rpe (SCIM_0146).
14. D-Ribulose 5-phosphate => D-Ribulose 1,5-bisphosphate. Reaction R01523. No gene is listed for this step.

[C4-dicarboxylic acid cycle, phosphoenolpyruvate carboxykinase type (module M00170, partly present)]
1. Phosphoenolpyruvate => Oxaloacetate. Orthophosphate + Oxaloacetate <=> H2O + Phosphoenolpyruvate + CO2 (R00345, EC 4.1.1.31). Catalysed by phosphoenolpyruvate carboxylase: ppc (SCIM_0601).
2. Oxaloacetate <=> L-Aspartate. Reaction R00355. No gene is listed for this step.
3. L-Aspartate <=> Oxaloacetate. Reaction R00355. No gene is listed for this step.
4. Oxaloacetate => Phosphoenolpyruvate. ATP + Oxaloacetate <=> ADP + Phosphoenolpyruvate + CO2 (R00341, EC 4.1.1.49). Catalysed by phosphoenolpyruvate carboxykinase (ATP): pckA (SCIM_0418).

[Further reactions]
* Pyruvate => Phosphoenolpyruvate. ATP + Pyruvate + Orthophosphate <=> AMP + Phosphoenolpyruvate + Diphosphate (R00206, EC 2.7.9.1). Catalysed by pyruvate, orthophosphate dikinase: ppdK (SCIM_0685).

[Compounds on the reference map, across all species]
H2O; CO2; Pyruvate; Oxaloacetate; L-Alanine; L-Aspartate; Phosphoenolpyruvate; D-Fructose 6-phosphate; Glycerone phosphate; D-Ribose 5-phosphate; D-Glyceraldehyde 3-phosphate; (S)-Malate; 3-Phospho-D-glycerate; D-Ribulose 5-phosphate; D-Xylulose 5-phosphate; 3-Phospho-D-glyceroyl phosphate; D-Erythrose 4-phosphate; D-Fructose 1,6-bisphosphate; Sedoheptulose 1,7-bisphosphate; D-Ribulose 1,5-bisphosphate; Sedoheptulose 7-phosphate

[Related pathways]
* Glycolysis / Gluconeogenesis; Phenylalanine, tyrosine and tryptophan biosynthesis; Glyoxylate and dicarboxylate metabolism; Other carbon fixation pathways
